DTTP biosynthesis in Flavobacterium stagni

Class: Pyrimidine metabolism. Proteins placed by automatic annotation (unreviewed entries).

Member: thymidylate synthase (EC 2.1.1.45). Genes: thyA (EQG61_09645, A0A4Q1K7U0)
  dUMP + (6R)-5,10-methylene-5,6,7,8-tetrahydrofolate = 7,8-dihydrofolate + dTMP [RHEA:12104]
